Pentose phosphate pathway - Pollicipes pollicipes (gooseneck barnacle)
KEGG pathway ppoi00030
Organism: Pollicipes pollicipes (gooseneck barnacle) (Eukaryotes > Animals > other Arthropods > Crustaceans)
Derived from the reference map by orthology, which does not show that the pathway is active here.
Class: Metabolism > Carbohydrate metabolism

The pentose phosphate pathway is a process of glucose turnover that produces NADPH as reducing equivalents and pentoses as essential parts of nucleotides. There are two different phases in the pathway. One is irreversible oxidative phase in which glucose-6P is converted to ribulose-5P by oxidative decarboxylation, and NADPH is generated. The other is reversible non-oxidative phase in which phosphorylated sugars are interconverted to generate xylulose-5P, ribulose-5P, and ribose-5P. Phosphoribosyl pyrophosphate (PRPP) formed from ribose-5P is an activated compound used in the biosynthesis of histidine and purine/pyrimidine nucleotides. This pathway map also shows the Entner-Doudoroff pathway where 6-P-gluconate is dehydrated and then cleaved into pyruvate and glyceraldehyde-3P.

Pentose phosphate pathway, oxidative phase, glucose-6P => ribulose-5P (module M00006, complete in this genome):
(1) beta-D-Glucose 6-phosphate => D-Glucono-1,5-lactone 6-phosphate. beta-D-Glucose 6-phosphate + NADP+ <=> D-Glucono-1,5-lactone 6-phosphate + NADPH + H+ (R02736, EC 1.1.1.363, 1.1.1.49). Catalysed by glucose-6-phosphate 1-dehydrogenase: 119091243, 119107215, 119108192. Alternatively: beta-D-Glucose 6-phosphate + NAD+ <=> D-Glucono-1,5-lactone 6-phosphate + NADH + H+ (R10907, EC 1.1.1.363). Catalysed by glucose-6-phosphate 1-dehydrogenase: 119091243, 119107215, 119108192.
(2) D-Glucono-1,5-lactone 6-phosphate => 6-Phospho-D-gluconate. D-Glucono-1,5-lactone 6-phosphate + H2O <=> 6-Phospho-D-gluconate (R02035, EC 3.1.1.31). Catalysed by 6-phosphogluconolactonase: Pgls (119099871).
(3) 6-Phospho-D-gluconate => D-Ribulose 5-phosphate. 6-Phospho-D-gluconate + NADP+ <=> D-Ribulose 5-phosphate + CO2 + NADPH + H+ (R01528, EC 1.1.1.44). Catalysed by 6-phosphogluconate dehydrogenase: Pgd (119114914). Alternatively: 6-Phospho-D-gluconate + NAD+ <=> D-Ribulose 5-phosphate + CO2 + NADH + H+ (R10221, EC 1.1.1.343). Catalysed by 6-phosphogluconate dehydrogenase: Pgd.

Pentose phosphate pathway (Pentose phosphate cycle) (module M00004, partly present):
(1) beta-D-Glucose 6-phosphate => D-Glucono-1,5-lactone 6-phosphate. Reaction R02736 (119091243, 119107215, 119108192), as in step 1 of module M00006. Alternatively: Reaction R10907 (119091243, 119107215, 119108192), as in step 1 of module M00006.
(2) D-Glucono-1,5-lactone 6-phosphate => 6-Phospho-D-gluconate. Reaction R02035 (Pgls), as in step 2 of module M00006.
(3) 6-Phospho-D-gluconate => D-Ribulose 5-phosphate. Reaction R01528 (Pgd), as in step 3 of module M00006. Alternatively: Reaction R10221 (Pgd), as in step 3 of module M00006.
(4) D-Ribulose 5-phosphate <=> D-Xylulose 5-phosphate (R01529, EC 5.1.3.1). Catalysed by ribulose-phosphate 3-epimerase: 119098686, 119098764.
(5) From the product of step 3: D-Ribulose 5-phosphate <=> D-Ribose 5-phosphate. Reaction R01056. No gene is listed for this step.
(6) D-Ribose 5-phosphate + D-Xylulose 5-phosphate <=> Sedoheptulose 7-phosphate + D-Glyceraldehyde 3-phosphate. Sedoheptulose 7-phosphate + D-Glyceraldehyde 3-phosphate <=> D-Ribose 5-phosphate + D-Xylulose 5-phosphate (R01641, EC 2.2.1.1). Catalysed by transketolase: 119098468.
(7) Sedoheptulose 7-phosphate + D-Glyceraldehyde 3-phosphate <=> D-Erythrose 4-phosphate + D-Fructose 6-phosphate (R08575, EC 2.2.1.2). Catalysed by transaldolase: Taldo (119107740), 119108266.
(8) D-Erythrose 4-phosphate + D-Xylulose 5-phosphate <=> D-Fructose 6-phosphate + D-Glyceraldehyde 3-phosphate. D-Fructose 6-phosphate + D-Glyceraldehyde 3-phosphate <=> D-Erythrose 4-phosphate + D-Xylulose 5-phosphate (R01067, EC 2.2.1.1). Catalysed by transketolase: 119098468.
(9) D-Fructose 6-phosphate <=> alpha-D-Glucose 6-phosphate. alpha-D-Glucose 6-phosphate <=> D-Fructose 6-phosphate (R13199, EC 5.3.1.9). Catalysed by glucose-6-phosphate isomerase: Pgi (119105662).
(10) alpha-D-Glucose 6-phosphate <=> beta-D-Glucose 6-phosphate (R02739, EC 5.3.1.9). Catalysed by glucose-6-phosphate isomerase: Pgi.

Further reactions:
* D-Fructose 6-phosphate => D-Fructose 1,6-bisphosphate. ATP + D-Fructose 6-phosphate <=> ADP + D-Fructose 1,6-bisphosphate (R00756, EC 2.7.1.11). Catalysed by 6-phosphofructokinase 1: Pfk (119103300).
* D-Fructose 1,6-bisphosphate <=> D-Glyceraldehyde 3-phosphate. D-Fructose 1,6-bisphosphate <=> Glycerone phosphate + D-Glyceraldehyde 3-phosphate (R01068, EC 4.1.2.13). Catalysed by fructose-bisphosphate aldolase, class I: 119095848, 119095850, 119095876, 119112060.
* D-Ribose 5-phosphate <=> 5-Phospho-alpha-D-ribose 1-diphosphate. ATP + D-Ribose 5-phosphate <=> AMP + 5-Phospho-alpha-D-ribose 1-diphosphate (R01049, EC 2.7.6.1). Catalysed by ribose-phosphate pyrophosphokinase: 119097037, 119097098.
* D-Fructose 1,6-bisphosphate => D-Fructose 6-phosphate. D-Fructose 1,6-bisphosphate + H2O <=> D-Fructose 6-phosphate + Orthophosphate (R00762, EC 3.1.3.11). Catalysed by fructose-1,6-bisphosphatase I: fbp (119099939).
* alpha-D-Glucose 6-phosphate <=> beta-D-Fructose 6-phosphate (R02740, EC 5.3.1.9). Catalysed by glucose-6-phosphate isomerase: Pgi.
* D-Glycerate => 2-Phospho-D-glycerate. D-Glycerate + ATP <=> 2-Phospho-D-glycerate + ADP (R08572, EC 2.7.1.165). Catalysed by glycerate 2-kinase: 119106037.
* D-Glucono-1,5-lactone => D-Gluconic acid. D-Glucono-1,5-lactone + H2O <=> D-Gluconic acid (R01519, EC 3.1.1.17). Catalysed by gluconolactonase: 119096486, 119110544.
* D-Ribose <=> D-Ribose 5-phosphate. ATP + D-Ribose <=> ADP + D-Ribose 5-phosphate (R01051, EC 2.7.1.15). Catalysed by ribokinase: 119105772.
* alpha-D-Ribose 1-phosphate <=> D-Ribose 5-phosphate (R01057, EC 5.4.2.2). Catalysed by phosphoglucomutase: 119107865, Pgm1 (119110208).
* Sedoheptulose => Sedoheptulose 7-phosphate. ATP + Sedoheptulose <=> ADP + Sedoheptulose 7-phosphate (R01844, EC 2.7.1.14). Catalysed by sedoheptulokinase: 119113426.
* 2-Deoxy-D-ribose 5-phosphate <=> D-Glyceraldehyde 3-phosphate. 2-Deoxy-D-ribose 5-phosphate <=> D-Glyceraldehyde 3-phosphate + Acetaldehyde (R01066, EC 4.1.2.4). Catalysed by deoxyribose-phosphate aldolase: Dera (119101081).
* Deoxyribose <=> 2-Deoxy-D-ribose 5-phosphate. 2-Deoxy-D-ribose 5-phosphate + ADP <=> Deoxyribose + ATP (R02750, EC 2.7.1.15). Catalysed by ribokinase: 119105772.

Modules complete in this genome:
* PRPP biosynthesis, ribose-5P => PRPP (M00005)
* Pentose phosphate pathway, oxidative phase, glucose-6P => ribulose-5P (M00006)
